# RNA processing > organelle machinery > plastidial mRNA stabilisation > ribonucleoprotein (CP33b)

Organism: Malus domestica
Source: MapMan bin assignment (PLAZA 5.0)

Genes assigned to this bin (1):
- MD06G1035700

Identifier: 16.11.2.4
Parent bin: RNA processing > organelle machinery > plastidial mRNA stabilisation
